Organism: Ceratophyllum demersum
Source: MapMan bin assignment (PLAZA 5.0)

Genes assigned to this bin (1):
- CDE11G0559

MapMan bin: Protein modification > glycosylation > N-linked glycosylation > dolichol-phosphate-linked oligosaccharide precursor assembly > alpha-1,3-glucosyltransferase (ALG6)
Identifier: 18.1.1.4.9
Parent bin: Protein modification > glycosylation > N-linked glycosylation > dolichol-phosphate-linked oligosaccharide precursor assembly
